RNA biosynthesis > RNA polymerase II-dependent transcription > transcription initiation > TFIIh basal transcription factor complex > core module > component TFB5
Davidia involucrata, MapMan bin assignment (PLAZA 5.0)

Identifier: 15.3.3.5.1.7
Parent bin: RNA biosynthesis > RNA polymerase II-dependent transcription > transcription initiation > TFIIh basal transcription factor complex > core module

Genes assigned to this bin (2):
- Dinv00491
- Dinv08998
